L-cysteine biosynthesis in Aquipseudomonas guryensis

Class: Amino-acid biosynthesis. Proteins placed by automatic annotation (unreviewed entries).

Sub-pathway: L-cysteine from L-serine
Step 2 of 2: cysteine synthase (EC 2.5.1.47). Genes: cysM (H3H45_07845, A0A7W4DAR4), cysK (H3H45_09125, A0A7W4DBU7)
  O-acetyl-L-serine + hydrogen sulfide = L-cysteine + acetate [RHEA:14829]
